Organism: Roseiarcus fermentans. Proteins placed by automatic annotation (unreviewed entries).

Member. Genes: DFR50_101186 (A0A366FU90)
  apo-[peptidyl-carrier protein] + CoA = holo-[peptidyl-carrier protein] + adenosine 3',5'-bisphosphate + H(+) [RHEA:46228]
  apo-[aryl-carrier protein] + CoA = holo-[aryl-carrier protein] + adenosine 3',5'-bisphosphate + H(+) [RHEA:48404]

Pathway: enterobactin biosynthesis (siderophore biosynthesis) in Roseiarcus fermentans.
